Organism: Dryobates pubescens. Proteins placed by automatic annotation (unreviewed entries).

Sub-pathway: 7,8-dihydroneopterin triphosphate from GTP
Step 1 of 1: GTP cyclohydrolase I (EC 3.5.4.16). Genes: N307_08507 (A0A093GWW4)
  GTP + H2O = 7,8-dihydroneopterin 3'-triphosphate + formate + H(+) [RHEA:17473]

Pathway: 7,8-dihydroneopterin triphosphate biosynthesis (cofactor biosynthesis) in Dryobates pubescens.
